Pathway: Bacterial invasion of epithelial cells - Ceratina calcarata (carpenter bee)
KEGG pathway ccal05100
Organism: Ceratina calcarata (carpenter bee) (Eukaryotes > Animals > Insects > Hymenoptera)
Derived from the reference map by orthology, which does not show that the pathway is active here.
Class: Human Diseases > Infectious disease: bacterial

## Interactions and regulation (reference wiring, genes placed by orthology)
- Key: -> activation, -| inhibition, => induced expression, =| repressed expression, --- binding, -+- dissociation, ..> indirect effect, -/- lost interaction, ... state change.
- arm is linked to alpha-Cat (relation type not given)
- Src64B/108627077 [SRC] -> Fak
- mys/108630350 [ITGB1] -> Ilk
- Ilk phosphorylates Pax
- Pax -> 108624977 [ACTB_G1] group (108624977 [ACTB_G1], 108624978 [ACTB_G1], 108624979 [ACTB_G1], 108632332 [ACTB_G1], 108633145 [ACTB_G1])
- Pi3K21B/Pi3K92E -> 108622455 [CDC42]/108623216 [CDC42]
- 108622455 [CDC42]/108623216 [CDC42] -> 108628495 [WASL]
- 108628495 [WASL] -> Arp2 group (Arp2, Arp3, Arpc5, Arpc4, Arpc3A, Arpc1, Arpc2)
- Arp2 group -> 108624977 [ACTB_G1] group
- Crk -> mbc
- mbc -> Mtl/Rac1/108624538 [RAC1]
- Ced-12 -> mbc
- Rho1 -> 108624977 [ACTB_G1] group
- Vinc -> 108624977 [ACTB_G1] group

## Genes
- arm (108632194): armadillo segment polarity protein isoform X3 [K02105]
- alpha-Cat (108630866): catenin alpha isoform X1 [K05691]
- Pi3K21B (108629871): phosphatidylinositol 3-kinase regulatory subunit alpha isoform X2 [K02649]
- Pi3K92E (108624026): phosphatidylinositol 4,5-bisphosphate 3-kinase catalytic subunit delta isoform [K00922; EC 2.7.1.153]
- Crk (108629748): adapter molecule Crk [K04438]
- mbc (108630760): dedicator of cytokinesis protein 1 isoform X2 [K13708]
- 108622455: cdc42 homolog [K04393]
- 108623216: cdc42 homolog [K04393]
- 108624538: ras-like GTP-binding protein RhoL [K04392]
- Mtl (108631960): ras-related C3 botulinum toxin substrate 1 [K04392]
- Rac1 (108632200): ras-related protein Rac1 [K04392]
- 108628495: neural Wiskott-Aldrich syndrome protein-like [K23612]
- Arp2 (108629840): actin-related protein 2 isoform X1 [K17260]
- Arp3 (108628045): actin-related protein 3 [K18584]
- Arpc1 (108628444): actin-related protein 2/3 complex subunit 1A [K05757]
- Arpc2 (108622387): probable actin-related protein 2/3 complex subunit 2 isoform X1 [K05758]
- Arpc3A (108633107): actin-related protein 2/3 complex subunit 3 [K05756]
- Arpc4 (108625132): actin-related protein 2/3 complex subunit 4 [K05755]
- Arpc5 (108625351): actin-related protein 2/3 complex subunit 5 [K05754]
- 108624977: actin, clone 205 [K05692]
- 108624978: actin, clone 205 [K05692]
- 108624979: actin, muscle [K05692]
- 108632332: actin-5C [K05692]
- 108633145: actin, clone 403-like [K05692]
- Septin1 (108624858): septin-1 [K16942]
- 108623966: septin-2-like [K16939]
- Septin2 (108632465): septin-2 [K16939]
- Cbl (108629821): E3 ubiquitin-protein ligase CBL [K04707; EC 2.3.2.27]
- Shc (108631207): SHC-transforming protein 1 [K06279]
- shi (108629118): dynamin isoform X1 [K01528; EC 3.6.5.5]
- Chc (108631504): clathrin heavy chain [K04646]
- 108624100: caveolin-3-like [K12959]
- Src64B (108626432): tyrosine-protein kinase Src64B-like isoform X1 [K05704; EC 2.7.10.2]
- 108627077: tyrosine-protein kinase Src64B-like [K05704; EC 2.7.10.2]
- Fak (108623737): focal adhesion kinase 1 isoform X3 [K05725; EC 2.7.10.2]
- Pax (108624677): leupaxin isoform X5 [K05760]
- mys (108629876): integrin beta-PS [K05719]
- 108630350: integrin beta-PS-like isoform X1 [K05719]
- Ilk (108631300): integrin-linked protein kinase homolog pat-4 [K06272; EC 2.7.11.1]
- PolZ2 (108627913): mitotic spindle assembly checkpoint protein MAD2B [K13728]
- Ced-12 (108624201): engulfment and cell motility protein 1 isoform X1 [K12366]
- Rho1 (108625093): ras-like GTP-binding protein Rho1 isoform X1 [K04513]
- Vinc (108630602): vinculin isoform X1 [K05700]
